Organism: Sphaerosporella brunnea. Proteins placed by automatic annotation (unreviewed entries).

Sub-pathway: betaine aldehyde from choline (monooxygenase route)
Step 1 of 1: choline monooxygenase (EC 1.14.15.7). Genes: FN846DRAFT_938496 (A0A5J5F3A7)
  choline + 2 reduced [2Fe-2S]-[ferredoxin] + O2 + 2 H(+) = betaine aldehyde hydrate + 2 oxidized [2Fe-2S]-[ferredoxin] + H2O [RHEA:17769]

Pathway: betaine biosynthesis via choline pathway (amine and polyamine biosynthesis) in Sphaerosporella brunnea.
